Organism: Bacillus infantis NRRL B-14911. Proteins placed by automatic annotation (unreviewed entries).

Sub-pathway: chorismate from D-erythrose 4-phosphate and phosphoenolpyruvate
Step 2 of 7: 3-dehydroquinate synthase (EC 4.2.3.4). Genes: aroB (N288_17020, U5LF38)
  7-phospho-2-dehydro-3-deoxy-D-arabino-heptonate = 3-dehydroquinate + phosphate [RHEA:21968]
Step 3 of 7: 3-dehydroquinate dehydratase (EC 4.2.1.10). Genes: aroQ (N288_17925, U5LDI6)
  3-dehydroquinate = 3-dehydroshikimate + H2O [RHEA:21096]
Step 4 of 7: shikimate dehydrogenase (NADP(+)) (EC 1.1.1.25); quinate/shikimate dehydrogenase [NAD(P)(+)] (EC 1.1.1.282); quinate/shikimate dehydrogenase (NAD(+)) (EC 1.1.1.24). Genes: aroE (N288_18585, U5LFY3)
  shikimate + NADP(+) = 3-dehydroshikimate + NADPH + H(+) [RHEA:17737]
  L-quinate + NAD(+) = 3-dehydroquinate + NADH + H(+) [RHEA:22364]
  shikimate + NAD(+) = 3-dehydroshikimate + NADH + H(+) [RHEA:17741]
Step 5 of 7: shikimate kinase (EC 2.7.1.71). Genes: aroK (N288_18015, U5LFL6)
  shikimate + ATP = 3-phosphoshikimate + ADP + H(+) [RHEA:13121]
Step 6 of 7: 3-phosphoshikimate 1-carboxyvinyltransferase (EC 2.5.1.19). Genes: aroA (N288_17000, U5LFD2)
  3-phosphoshikimate + phosphoenolpyruvate = 5-O-(1-carboxyvinyl)-3-phosphoshikimate + phosphate [RHEA:21256]
Step 7 of 7: chorismate synthase (EC 4.2.3.5). Genes: aroC (N288_17025, U5LFD6)
  5-O-(1-carboxyvinyl)-3-phosphoshikimate = chorismate + phosphate [RHEA:21020]

Pathway: chorismate biosynthesis (metabolic intermediate biosynthesis) in Bacillus infantis NRRL B-14911.
